Organism: Homo sapiens

Components:
1. MATN2 (Matrilin-2, UniProt O00339)
2. APOC3 (Apolipoprotein C-III, UniProt P02656)
3. ITIH1 (Inter-alpha-trypsin inhibitor heavy chain H1, UniProt P19827)
4. THBS4 (Thrombospondin-4, UniProt P35443)
5. ADSS1 (Adenylosuccinate synthetase isozyme 1, UniProt Q8N142)

hu.MAP: huMAP3_09391.1
Evidence: machine learning method evidence used in automatic assertion (ECO:0008004)

Complex: Predicted complex ADSS1-APOC3-ITIH1-MATN2 and others
Complex Portal accession: CPX-21958